One subsystem of EMBL GEMs Gordonia sihwensis NBRC 108236, a genome-scale metabolic model of Gordonia sihwensis NBRC 108236: 3 reactions and 13 genes.
The model file names no subsystems; reactions are grouped by the subsystem or pathway that their identifiers have in BiGG, VMH, KEGG or MetaCyc, so a group may be only a fragment of its pathway.

1. Acetyl-CoA synthase (propionate), EC 6.2.1.17
   ATP + Coenzyme A + Propionate (n-C3:0) -> AMP + Propanoyl-CoA + Diphosphate  (cytosol)
   Genes: WP_006894671.1 or WP_006895485.1 or WP_006897019.1 or WP_006897359.1

2. Propionyl-CoA carboxylase, EC 6.4.1.3
   ATP + Bicarbonate + Propanoyl-CoA -> ADP + H+ + (S)-Methylmalonyl-CoA + Phosphate  (cytosol)
   Genes: (WP_006894455.1 and WP_006894456.1) or (WP_006894455.1 and WP_006896485.1) or (WP_006894456.1 and WP_006894660.1) or (WP_006894661.1 and WP_006895204.1) or (WP_006895535.1 and WP_006897121.1)

3. (S)-Methylmalonate semialdehyde:NAD+ oxidoreductase (CoA-propanoylating), EC 1.2.1.27
   Coenzyme A + Nicotinamide adenine dinucleotide + (S)-Methylmalonate semialdehyde -> CO2 + Nicotinamide adenine dinucleotide - reduced + Propanoyl-CoA  (cytosol)
   Genes: WP_006896784.1

Genes: WP_006894671.1, WP_006895485.1, WP_006897019.1, WP_006897359.1, WP_006896784.1, WP_006894455.1, WP_006894456.1, WP_006896485.1, WP_006894660.1, WP_006894661.1, WP_006895204.1, WP_006895535.1, WP_006897121.1

Subsystem: Propanoate metabolism